Carbohydrate-active enzymes of one genome, by CAZy family (JGI protein ids).
Glycoside Hydrolases (GH) in 202 proteins; GlycosylTransferases (GT) in 115 proteins; Polysaccharide Lyases (PL) in 8 proteins; Carbohydrate Esterases (CE) in 34 proteins; Auxiliary Activitys (AA) in 40 proteins; Carbohydrate-Binding Modules (CBM) in 19 proteins

GH2
  15389
  9095
  5125
  5106
  8120
  9083
  15359
  15383
GH3
  1322
  1323
GH5
  5671
  15457
  14015
  9175
  9151
  5906
  9965
  15458
  6260
  5230
  6284
  13153
  9176
  14913
  722
  17238
  15459
  11610
  1376
  9973
  9153
  11603
  6536
  723
  9149
  6267
  9872
  6289
  15670
  9174
  1377
  9156
  3160
  15460
  13152
  6266
  8261
GH7
  7559
  8255
  4107
  4113
  7560
  7557
  19149
  529
  19151
GH10
  15407
  15683
  12644
  15680
  3352
  15689
GH12
  4199
  4205
  4198
GH13
  12206
  18684
  18685
  18974
  16020
  18973
  16015
GH13+GH133
  3018
GH13+GT5
  3855
GH15
  11061
  11062
  9184
  1801
GH16
  1456
  10836
  1449
  3304
  12148
  12147
  13628
  10873
  15289
  2573
  1450
GH17
  204
  16491
  11330
GH18
  8776
  7222
  9189
  2624
  586
  197
  3925
  6893
  196
  7246
  17412
  7227
  6894
  2777
  2541
  10782
  11305
  2537
  7228
  11198
  7248
  12757
  7216
  195
  7217
GH20
  14860
  5442
GH23
  4847
GH26
  15288
  8945
  16305
  13394
  4775
  5734
  11196
  13449
  13439
  2572
  14989
GH27
  15801
  12571
  17532
  8413
  15797
  15804
  15800
GH27+CBM35
  2273
  2257
  8412
GH28
  16235
GH31
  2320
  6144
GH32
  11626
  18363
GH35
  10857
GH36
  12934
GH37
  10258
  3086
GH38
  603
GH43
  120
GH43+CBM32
  15294
GH45
  3957
GH47
  16856
  3512
  7705
  17327
  7704
  17326
  11914
  17223
  11854
  6280
  11855
GH63
  2091
GH65
  9487
GH71
  16783
  17068
  1163
  16784
  1152
GH72+CBM43
  8368
GH76
  11973
  11986
  11985
  11976
  11899
  11975
  11978
  11923
  11974
  11900
GH79
  3227
GH81
  10617
GH85
  13920
  13930
GH152
  8312
  420
  13860
  8310
  14183
GHnc
  5573
  71
  11228
  7831
  1647
  991
  15398
  108
GT1
  8193
  13417
  8224
  4831
  209
  4830
  13433
  1113
  5075
  8194
GT2
  2664
  7965
  18704
  2279
  13051
  11113
  17280
  1455
  2669
  1454
  16846
  7966
  15826
  1722
  96
  1458
  13881
  11109
  10487
  95
  6005
  1448
GT3
  4900
GT4
  361
  9617
  9873
  9616
GT5
  16018
  16012
  16013
  18683
GT8
  11496
  11497
GT10
  4431
  4432
GT15
  4742
  4743
  4744
GT20
  17048
  4032
GT21
  15892
  1985
  1986
  10661
  15893
GT22
  11832
  17187
  2284
  3210
  11834
  11833
GT24
  5502
  5501
  5497
GT25
  1684
  1878
GT31
  2296
  2295
  15233
  18965
  2745
  2723
  16253
GT32
  7316
  14619
GT33
  8385
  8384
GT39
  12842
  12841
  9091
  10064
GT41
  11752
GT43
  11483
  5991
GT48
  1193
GT49
  13800
GT50
  1813
GT57
  9502
  14920
  14919
GT58
  65
GT59
  9422
GT66
  534
  10799
GT69
  1632
  6454
GT71
  9569
GT76
  17253
GT90
  1545
  14559
  18691
  2114
  3472
  4737
  1481
  12502
GT139
  7490
  10787
GTnc
  18805
  1008
  18361
  18360
  4953
  1474
PL1
  7686
  7683
  3209
  7684
  7690
  7685
PL14
  10913
PL35
  1871
CE4
  11784
  13045
  4551
  15990
  5267
  18076
  4321
  14129
  18222
  13044
  4320
  17497
  2649
  1631
  11540
  6102
CE5
  15427
  9451
  15428
  4128
  4092
  8929
  4127
  4096
CE8
  11704
  14985
  3766
  11705
  11684
CEnc
  16796
  4916
  8001
  4906
  5147
AA1
  5970
  11730
  1118
  4208
  4176
  12433
  10318
  4153
  1119
  4206
  1132
  3367
AA2
  4140
  2741
AA3
  13284
  3298
  9219
  18305
  9743
  8892
  13282
  8891
AA5
  4449
  17306
  17294
  16415
AA6
  5966
AA7
  10570
  10575
  10571
  10572
  10576
  3066
AA9
  9456
  17646
  9282
  1384
  1315
AA16
  2707
AAnc
  2712
CBM12
  10305
CBM21
  15468
CBM48
  11818
  6104
  9004
  18972
CBM48+GH13
  15031
CBM50
  3810
CBM63
  3580
  16495
  13111
  3579
  3720
  3581

The entry described above is Puccinia graminis f. sp. tritici 21-0 haplotype A (Pgt_201_A1).